Organism: Microbacterium endophyticum. Proteins placed by automatic annotation (unreviewed entries).

Sub-pathway: NH(3) and pyruvate from L-alanine
Step 1 of 1: alanine dehydrogenase (EC 1.4.1.1). Genes: FHX49_001328 (A0A7W4YNJ8)
  L-alanine + NAD(+) + H2O = pyruvate + NH4(+) + NADH + H(+) [RHEA:18405]

Pathway: L-alanine degradation via dehydrogenase pathway (amino-acid degradation) in Microbacterium endophyticum.
